alpha-Linolenic acid metabolism - Vibrio ostreae
KEGG pathway vos00592
Organism: Vibrio ostreae (Prokaryotes > Bacteria > other Gammaproteobacteria > Vibrio)
Projected from a reference pathway through KEGG orthologs, so not all of it need apply to this organism.
Only part of this genome's gene assignments is listed here.
Class: Metabolism > Lipid metabolism

Reactions:
* 3-Oxo-OPC8-CoA => OPC6-CoA. OPC6-CoA + Acetyl-CoA <=> CoA + 3-Oxo-OPC8-CoA (R07891, EC 2.3.1.16). Catalysed by acetyl-CoA acyltransferase: fadI (KNV97_13795), fadA (KNV97_18875).
* 3-Oxo-OPC6-CoA => OPC4-CoA. OPC4-CoA + Acetyl-CoA <=> CoA + 3-Oxo-OPC6-CoA (R07895, EC 2.3.1.16). Catalysed by acetyl-CoA acyltransferase: fadI, fadA.
* 3-Oxo-OPC4-CoA => (+)-7-Isojasmonic acid CoA. (+)-7-Isojasmonic acid CoA + Acetyl-CoA <=> CoA + 3-Oxo-OPC4-CoA (R07899, EC 2.3.1.16). Catalysed by acetyl-CoA acyltransferase: fadI, fadA.
* Phosphatidylcholine => (9Z,12Z,15Z)-Octadecatrienoic acid. Phosphatidylcholine + H2O <=> 1-Acyl-sn-glycero-3-phosphocholine + (9Z,12Z,15Z)-Octadecatrienoic acid (R07859, EC 3.1.1.4). Catalysed by phospholipase A1/A2: KNV97_03035.
* Phosphatidylcholine => (9Z,12Z,15Z)-Octadecatrienoic acid. Phosphatidylcholine + H2O <=> 2-Acyl-sn-glycero-3-phosphocholine + (9Z,12Z,15Z)-Octadecatrienoic acid (R07860, EC 3.1.1.32). Catalysed by phospholipase A1/A2: KNV97_03035.
